# Cytoskeleton organisation > plastid movement > motility factor (CHUP)

Organism: Sorghum bicolor
Source: MapMan bin assignment (PLAZA 5.0)

Genes assigned to this bin (1):
- LOC8083793 (protein CHUP1, chloroplastic)

Identifier: 20.5.1
Parent bin: Cytoskeleton organisation > plastid movement
